Organism: Epichloe festucae Fl1. Proteins placed by automatic annotation (unreviewed entries).

Member: deoxyhypusine monooxygenase (EC 1.14.99.29). Genes: LIA1 (C2857_007435, A0A7S9PT38)
  [eIF5A protein]-deoxyhypusine + AH2 + O2 = [eIF5A protein]-hypusine + A + H2O [RHEA:14101]

Pathway: eIF5A hypusination (protein modification) in Epichloe festucae Fl1.
